# Multi-process regulation > calcium-dependent signalling > SnRK2-interacting calcium sensor activities

Organism: Brassica napus
Source: MapMan bin assignment (PLAZA 5.0)

Multi-process regulation > calcium-dependent signalling > SnRK2-interacting calcium sensor activities > SCS-clade calcium sensor (2):
- A06p48900
- C07p63570

Multi-process regulation > calcium-dependent signalling > SnRK2-interacting calcium sensor activities > SCSsister-clade calcium sensor (2):
C09p05380 A09p04980

Multi-process regulation > calcium-dependent signalling > SnRK2-interacting calcium sensor activities > SRC1-clade calcium sensor (2):
- A03p24750
- C03p29520

Multi-process regulation > calcium-dependent signalling > SnRK2-interacting calcium sensor activities > SRC2-clade calcium sensor (4):
- A03p24750
- A09p19500
- C03p29520
- C09p24830

Identifier: 27.7.3
Parent bin: Multi-process regulation > calcium-dependent signalling
Child terms with annotated genes: Multi-process regulation > calcium-dependent signalling > SnRK2-interacting calcium sensor activities > SCS-clade calcium sensor (2); Multi-process regulation > calcium-dependent signalling > SnRK2-interacting calcium sensor activities > SCSsister-clade calcium sensor (2); Multi-process regulation > calcium-dependent signalling > SnRK2-interacting calcium sensor activities > SRC1-clade calcium sensor (2); Multi-process regulation > calcium-dependent signalling > SnRK2-interacting calcium sensor activities > SRC2-clade calcium sensor (4)
